Organism: Parageobacillus thermantarcticus. Proteins placed by automatic annotation (unreviewed entries).

Other members. Genes: lspA (SAMN05192569_101217, A0A1I0T5Y2)

Pathway: lipoprotein biosynthesis (signal peptide cleavage) (protein modification) in Parageobacillus thermantarcticus.
